Serine biosynthesis in Ignatzschineria rhizosphaerae HR5S32

Genome GCF_022655595.1 (Gammaproteobacteria); 4 of 4 orthologous groups present.

- SerA, Phosphoglycerate dehydrogenase (COG0111; EC 1.1.1.95): MMG00_RS07370 (WP_242146935.1, 311 aa), MMG00_RS07795 (WP_242147092.1, 411 aa)
- SerC, Phosphoserine aminotransferase (COG1932; EC 2.6.1.52): MMG00_RS04445 (WP_242151969.1, 366 aa)
- SerB, Phosphoserine phosphatase (COG0560; EC 3.1.3.3): MMG00_RS06500 (WP_242153082.1, 234 aa)
- GlyA, Glycine/serine hydroxymethyltransferase (COG0112; EC 2.1.2.1): MMG00_RS01590 (WP_242150427.1, 417 aa)
